Secondary metabolism

Organism: Brassica juncea
Source: Plant Reactome R-BJU-2744344; GO: secondary metabolite biosynthetic process (GO:0044550)

Inferred computationally, by protein orthology, from the curated rice pathway; names of forms and residue numbers follow that pathway's proteins.

Parent pathway: Metabolism and regulation
Contains the pathways:
- 13-LOX and 13-HPL pathway
- Anthocyanin biosynthesis (delphinidin 3-O-glucoside)
- Anthocyanin biosynthesis (pelargonidin 3-O-glucoside, cyanidin 3-O-glucoside)
- Carotenoid biosynthesis
- Coumarin biosynthesis (via 2-coumarate)
- Divinyl ether biosynthesis II (13-LOX)
- Ent-kaurene biosynthesis
- Flavonoid biosynthesis
- Galactosylcyclitol biosynthesis
- Geranylgeranyldiphosphate biosynthesis II (plastidic)
- Hydroxycinnamic acid serotonin amides biosynthesis
- Kievitone biosynthesis
- Leucodelphinidin biosynthesis
- Leucopelargonidin and leucocyanidin biosynthesis
- Linear furanocoumarin biosynthesis
- Lycopene catabolism
- Maackiain biosynthesis
- Medicarpin biosynthesis
- Mevalonate pathway
- Momilactone biosynthesis
- Monoterpene biosynthesis
- Myo-inositol biosynthesis
- Oleoresin monoterpene volatiles biosynthesis
- Oleoresin sesquiterpene volatiles biosynthesis
- Oryzalexin A-F biosynthesis
- Oryzalexin S biosynthesis
- Oryzalide A biosynthesis
- Phaseic acid biosynthesis
- Phenylpropanoid biosynthesis, initial reactions
- Phenylpropanoid biosynthesis
- Phytic acid biosynthesis
- Phytocassane biosynthesis
- Phytyl-PP biosynthesis
- Polyisoprenoid biosynthesis
- Salicylate biosynthesis
- Secologanin and strictosidine biosynthesis
- Sterol biosynthesis
- Suberin biosynthesis
- Tricin biosynthesis
- UDP-N-acetylgalactosamine biosynthesis
- Wighteone and luteone biosynthesis

Members (sub-pathways included) (212): BjuA01g09510S, BjuA01g09520S, BjuA01g15250S, BjuA01g24320S, BjuA01g24330S, BjuA01g25430S, BjuA01g25810S, BjuA01g26590S, BjuA01g31630S, BjuA01g32250S, BjuA01g36400S, BjuA01g40320S, BjuA02g04980S, BjuA02g06010S, BjuA02g11050S, BjuA02g13010S, BjuA02g16370S, BjuA02g18940S, BjuA02g21600S, BjuA02g21830S, BjuA02g21980S, BjuA02g36760S, BjuA02g37450S, BjuA02g38530S, BjuA03g04570S, BjuA03g05560S, BjuA03g05830S, BjuA03g06380S, BjuA03g11730S, BjuA03g12340S, BjuA03g19620S, BjuA03g23060S, BjuA03g29980S, BjuA03g30040S, BjuA03g31970S, BjuA03g38270S, BjuA03g38430S, BjuA03g43530S, BjuA03g43540S, BjuA03g50580S, BjuA03g50940S, BjuA03g51120S, BjuA03g52560S, BjuA04g00040S, BjuA04g04700S, BjuA04g04750S, BjuA04g05350S, BjuA04g05630S, BjuA04g10990S, BjuA04g13130S, BjuA04g13720S, BjuA04g23460S, BjuA05g03570S, BjuA05g07480S, BjuA05g16550S, BjuA05g23830S, BjuA05g25960S, BjuA05g33540S, BjuA06g03840S, BjuA06g07130S, BjuA06g13400S, BjuA06g13780S, BjuA06g28540S, BjuA06g28570S, BjuA06g28740S, BjuA06g29170S, BjuA06g29710S, BjuA06g37170S, BjuA07g00310S, BjuA07g00460S, BjuA07g00480S, BjuA07g12750S, BjuA07g13710S, BjuA07g14460S, BjuA07g18090S, BjuA07g18240S, BjuA07g24750S, BjuA07g24820S, BjuA07g27410S, BjuA07g27860S, BjuA07g34160S, BjuA07g34270S, BjuA07g34670S, BjuA07g34680S, BjuA07g35260S, BjuA07g35690S, BjuA07g37720S, BjuA08g02720S, BjuA08g14130S, BjuA08g19820S, BjuA08g23680S, BjuA08g25030S, BjuA09g07510S, BjuA09g08140S, BjuA09g09300S, BjuA09g11990S, BjuA09g12000S, BjuA09g19160S, BjuA09g19970S, BjuA09g21710S, BjuA09g47150S, BjuA09g51960S, BjuA09g59730S, BjuA09g67630S, BjuA10g15210S, BjuA10g15220S, BjuA10g16160S, BjuA10g18660S, BjuA10g19260S, BjuA10g19460S, BjuA10g20260S, BjuA10g25090S, BjuB01g01790S, BjuB01g05280S, BjuB01g05350S, BjuB01g13200S, BjuB01g28640S, BjuB01g31240S, BjuB01g32310S, BjuB01g44230S, BjuB02g11550S, BjuB02g12050S, BjuB02g13230S, BjuB02g18070S, BjuB02g34090S, BjuB02g36680S, BjuB02g37390S, BjuB02g38440S, BjuB02g39900S, BjuB02g43540S, BjuB02g46380S, BjuB02g53630S, BjuB02g63390S, BjuB02g73740S, BjuB02g75780S, BjuB03g00480S, BjuB03g00670S, BjuB03g03130S, BjuB03g03980S, BjuB03g12000S, BjuB03g13680S, BjuB03g15150S, BjuB03g15290S, BjuB03g34390S, BjuB03g35340S, BjuB03g41940S, BjuB03g46420S, BjuB03g52330S, BjuB04g23650S, BjuB04g23660S, BjuB04g25050S, BjuB04g25230S, BjuB04g25610S, BjuB04g26180S, BjuB04g33420S, BjuB04g41330S, BjuB04g45320S, BjuB04g45360S, BjuB04g49850S, BjuB05g00780S, BjuB05g03950S, BjuB05g03970S, BjuB05g04190S, BjuB05g04390S, BjuB05g13280S, BjuB05g15600S, BjuB05g43300S, BjuB05g44340S, BjuB05g44350S, BjuB05g46300S, BjuB05g48380S, BjuB05g49360S, BjuB05g50770S, BjuB05g55240S, BjuB05g59240S, BjuB06g01280S, BjuB06g02830S, BjuB06g04980S, BjuB06g06720S, BjuB06g09130S, BjuB06g16820S, BjuB06g30410S, BjuB06g31380S, BjuB06g31910S, BjuB06g50600S, BjuB06g54960S, BjuB06g56600S, BjuB06g56810S, BjuB07g04060S, BjuB07g25870S, BjuB07g28680S, BjuB07g28750S, BjuB07g36700S, BjuB07g51220S, BjuB08g06330S, BjuB08g07060S, BjuB08g08800S, BjuB08g08960S, BjuB08g21330S, BjuB08g25160S, BjuB08g40260S, BjuB08g40520S, BjuB08g41130S, BjuB08g43250S, BjuB08g43290S, BjuB08g46760S, BjuB08g46770S, BjuB08g54050S, BjuB08g54390S, BjuB08g54570S, BjuB08g55950S, BjuUnng22350S